Taurine and hypotaurine metabolism - Achromobacter mucicolens
KEGG pathway amui00430
Organism: Achromobacter mucicolens (Prokaryotes > Bacteria > Betaproteobacteria > Achromobacter)
Derived from the reference map by orthology, which does not show that the pathway is active here.
Only part of this genome's gene assignments is listed here.
Class: Metabolism > Metabolism of other amino acids

## Reactions
Sulfoacetaldehyde => Acetyl phosphate + Sulfite. Sulfoacetaldehyde + Orthophosphate <=> Acetyl phosphate + Sulfite (R05651, EC 2.3.3.15). Catalysed by sulfoacetaldehyde acetyltransferase: xsc (PE062_08040).
Taurine => 5-L-Glutamyl-taurine. (5-L-Glutamyl)-peptide + Taurine <=> Peptide + 5-L-Glutamyl-taurine (R01687, EC 2.3.2.2). Catalysed by gamma-glutamyltranspeptidase / glutathione hydrolase: ggt (PE062_01105).
